Pathway: Ubiquinone and other terpenoid-quinone biosynthesis - Desulfobacter hydrogenophilus
KEGG pathway dhg00130
Organism: Desulfobacter hydrogenophilus (Prokaryotes > Bacteria > Thermodesulfobacteriota > Desulfobacter)
The steps and any description are KEGG's general ones. This genome's genes are matched to them by orthology.
Only part of this genome's gene assignments is listed here.
Class: Metabolism > Metabolism of cofactors and vitamins

Menaquinone biosynthesis, chorismate (+ polyprenyl-PP) => menaquinol (module M00116, partly present):
1. Chorismate <=> Isochorismate (R01717, EC 5.4.4.2). Catalysed by isochorismate synthase: EYB58_12400.
2. Isochorismate => 2-Succinyl-5-enolpyruvyl-6-hydroxy-3-cyclohexene-1-carboxylate. Isochorismate + 2-Oxoglutarate <=> 2-Succinyl-5-enolpyruvyl-6-hydroxy-3-cyclohexene-1-carboxylate + CO2 (R08165, EC 2.2.1.9). Catalysed by 2-succinyl-5-enolpyruvyl-6-hydroxy-3-cyclohexene-1-carboxylate synthase: menD (EYB58_12405).
3. 2-Succinyl-5-enolpyruvyl-6-hydroxy-3-cyclohexene-1-carboxylate => (1R,6R)-6-Hydroxy-2-succinylcyclohexa-2,4-diene-1-carboxylate. Reaction R08166.
4. (1R,6R)-6-Hydroxy-2-succinylcyclohexa-2,4-diene-1-carboxylate => 2-Succinylbenzoate. 2-Succinylbenzoate + H2O <=> (1R,6R)-6-Hydroxy-2-succinylcyclohexa-2,4-diene-1-carboxylate (R04031, EC 4.2.1.113). Catalysed by o-succinylbenzoate synthase: EYB58_12415.
5. 2-Succinylbenzoate => 2-Succinylbenzoyl-CoA. ATP + 2-Succinylbenzoate + CoA <=> AMP + Diphosphate + 2-Succinylbenzoyl-CoA (R04030, EC 6.2.1.26). Catalysed by o-succinylbenzoate---CoA ligase: EYB58_12420.
6. 2-Succinylbenzoyl-CoA <=> 1,4-Dihydroxy-2-naphthoyl-CoA. 2-Succinylbenzoyl-CoA <=> 1,4-Dihydroxy-2-naphthoyl-CoA + H2O (R07263, EC 4.1.3.36). Catalysed by naphthoate synthase: menB (EYB58_12410).
7. 1,4-Dihydroxy-2-naphthoyl-CoA => 1,4-Dihydroxy-2-naphthoate. 1,4-Dihydroxy-2-naphthoyl-CoA + H2O <=> 1,4-Dihydroxy-2-naphthoate + CoA (R07262, EC 3.1.2.28). Catalysed by 1,4-dihydroxy-2-naphthoyl-CoA hydrolase: EYB58_02445.
8. 1,4-Dihydroxy-2-naphthoate + all-trans-Polyprenyl diphosphate => Demethylmenaquinol. all-trans-Polyprenyl diphosphate + 1,4-Dihydroxy-2-naphthoate <=> Demethylmenaquinol + Diphosphate + CO2 (R10757, EC 2.5.1.74). Catalysed by 1,4-dihydroxy-2-naphthoate polyprenyltransferase: EYB58_17405.
9. Demethylmenaquinol => Menaquinol. Demethylmenaquinol + S-Adenosyl-L-methionine <=> Menaquinol + S-Adenosyl-L-homocysteine (R09736, EC 2.1.1.163). Catalysed by demethylmenaquinone methyltransferase / 2-methoxy-6-polyprenyl-1,4-benzoquinol methylase: ubiE (EYB58_00235), ubiE (EYB58_20540).

Further reactions:
2-Methoxy-6-all-trans-polyprenyl-1,4-benzoquinol => 5-Methoxy-2-methyl-3-(all-trans-polyprenyl)benzene-1,4-diol. S-Adenosyl-L-methionine + 2-Methoxy-6-all-trans-polyprenyl-1,4-benzoquinol <=> S-Adenosyl-L-homocysteine + 5-Methoxy-2-methyl-3-(all-trans-polyprenyl)benzene-1,4-diol (R09737, EC 2.1.1.201). Catalysed by demethylmenaquinone methyltransferase / 2-methoxy-6-polyprenyl-1,4-benzoquinol methylase: ubiE.
2-Polyprenyl-6-hydroxyphenol => 2-Polyprenyl-6-methoxyphenol. 2-Polyprenyl-6-hydroxyphenol + S-Adenosyl-L-methionine <=> 2-Polyprenyl-6-methoxyphenol + S-Adenosyl-L-homocysteine (R08769, EC 2.1.1.222). Catalysed by 2-polyprenyl-6-hydroxyphenyl methylase / 3-demethylubiquinone-9 3-methyltransferase: ubiG (EYB58_00385).
3-Demethylubiquinol => Ubiquinol. S-Adenosyl-L-methionine + 3-Demethylubiquinol <=> S-Adenosyl-L-homocysteine + Ubiquinol (R12657, EC 2.1.1.64). Catalysed by 2-polyprenyl-6-hydroxyphenyl methylase / 3-demethylubiquinone-9 3-methyltransferase: ubiG.
2-Polyprenyl-6-methoxy-1,4-benzoquinone + S-Adenosyl-L-methionine <=> 2-Polyprenyl-3-methyl-6-methoxy-1,4-benzoquinone + S-Adenosyl-L-homocysteine (R08774). Catalysed by demethylmenaquinone methyltransferase / 2-methoxy-6-polyprenyl-1,4-benzoquinol methylase: ubiE.
